Organism: Morus notabilis
Source: PlantRegMap
Method: promoter motif matches that lie in conserved elements or pass the FunTFBS conservation filter

Targets with a functional binding site (FunTFBS) (194):
L484_013070 L484_006546 L484_027531 L484_010923 L484_011888 L484_026809 L484_006845 L484_002543 L484_004544 L484_003327 L484_008880 L484_004546 L484_019696 L484_013462 L484_002755 L484_027826 CTD L484_020155 L484_008681 L484_016329 L484_021576 L484_027782 L484_024213 L484_008327 L484_020561
L484_011199 L484_021302 L484_005636 L484_007477 L484_015517 L484_018405 L484_016238 L484_006666 L484_019039 L484_015898 L484_021203 L484_003698 L484_020415 L484_024151 L484_018223 L484_020732 L484_024401 L484_024977 L484_008863 L484_015376 L484_023980 L484_019944 L484_007272 L484_011151 L484_027767
L484_016090 L484_001091 L484_019040 L484_022675 L484_024240 L484_006401 L484_023437 L484_024469 L484_011952 L484_014547 L484_006667 L484_003684 L484_023168 L484_005698 L484_017085 L484_013363 L484_017068 L484_015673 L484_022994 L484_017240 L484_003329 L484_006145 L484_027544 L484_014007 L484_010430
L484_010318 L484_026627 L484_007790 L484_019004 L484_025404 L484_022149 L484_026201 L484_003175 L484_012841 L484_018430 L484_007994 L484_002542 L484_006244 L484_007610 L484_015828 L484_004916 L484_012460 L484_002045 L484_018097 L484_025161 L484_027321 L484_019460 L484_005136 L484_014748 L484_027794
L484_008751 L484_005137 L484_007218 L484_012365 L484_004241 L484_005803 L484_011320 L484_015424 L484_002931 L484_005017 L484_017327 L484_005354 L484_018096 L484_023337 L484_015489 L484_019613 L484_019980 L484_017067 L484_001590 L484_001017 L484_020636 L484_027435 L484_012829 L484_007721 L484_003142
L484_002285 L484_021840 L484_009889 L484_015198 L484_020602 L484_001609 L484_018295 L484_006986 L484_021490 L484_009389 hypothetical L484_015413 L484_011957 L484_002424 L484_026303 L484_021510 L484_023356 L484_018019 L484_019161 L484_013683 L484_008997 L484_014803 L484_027334 L484_010732 L484_014544
L484_026272 L484_009600 L484_025079 L484_001099 L484_025836 L484_020287 L484_017970 L484_006064 L484_007559 L484_019227 L484_011562 L484_011891 L484_011217 L484_016477 L484_018101 L484_002183 CDPK-related L484_019764 L484_017459 L484_016391 L484_004803 L484_015149 L484_001090 L484_018723 L484_005537
L484_022964 L484_020560 L484_007261 L484_019765 L484_023603 L484_000975 L484_004426 L484_014545 L484_002651 L484_011931 L484_008115 L484_016931 L484_003464 L484_019981 L484_016797 L484_007808 L484_025750 L484_005913 L484_009092

Targets with a motif in a conserved element (914):
Dynamin-related, Hydroxycinnamoyl-Coenzyme, L484_000651, L484_000727, L484_000784, L484_000786, L484_000794, L484_000808, L484_000818, L484_000914, L484_000940, L484_001001, L484_001042, L484_001081, L484_001086, L484_001164, L484_001165, L484_001213, L484_001285, L484_001331, L484_001353, L484_001379, L484_001395, L484_001631, L484_001632,
L484_001658, L484_001659, L484_001678, L484_001701, L484_001702, L484_001727, L484_001731, L484_001758, L484_001777, L484_001863, L484_001891, L484_001892, L484_001920, L484_001930, L484_001931, L484_001933, L484_001947, L484_001959, L484_001979, L484_002010, L484_002011, L484_002027, L484_002046, L484_002049, L484_002064,
L484_002067, L484_002157, L484_002209, L484_002225, L484_002226, L484_002274, L484_002277, L484_002311, L484_002337, L484_002343, L484_002390, L484_002449, L484_002460, L484_002469, L484_002474, L484_002486, L484_002499, L484_002544, L484_002590, L484_002597, L484_002600, L484_002619, L484_002681, L484_002688, L484_002689,
L484_002728, L484_002738, L484_002837, L484_002922, L484_003010, L484_003064, L484_003090, L484_003102, L484_003121, L484_003123, L484_003145, L484_003174, L484_003201, L484_003360, L484_003374, L484_003379, L484_003403, L484_003440, L484_003458, L484_003489, L484_003557, L484_003569, L484_003577, L484_003583, L484_003608,
L484_003629, L484_003680, L484_003739, L484_003747, L484_003809, L484_003820, L484_003821, L484_003849, L484_003915, L484_003956, L484_003960, L484_003961, L484_003974, L484_004069, L484_004090, L484_004092, L484_004138, L484_004193, L484_004230, L484_004259, L484_004325, L484_004326, L484_004349, L484_004425, L484_004439,
L484_004443, L484_004497, L484_004512, L484_004515, L484_004616, L484_004617, L484_004652, L484_004655, L484_004738, L484_004766, L484_004823, L484_004831, L484_004852, L484_004893, L484_004986, L484_004995, L484_005036, L484_005073, L484_005098, L484_005145, L484_005156, L484_005157, L484_005164, L484_005198, L484_005210,
L484_005213, L484_005229, L484_005234, L484_005236, L484_005243, L484_005259, L484_005271, L484_005272, L484_005290, L484_005308, L484_005330, L484_005350, L484_005386, L484_005444, L484_005470, L484_005506, L484_005528, L484_005552, L484_005557, L484_005567, L484_005582, L484_005583, L484_005633, L484_005637, L484_005671,
L484_005722, L484_005732, L484_005770, L484_005773, L484_005776, L484_005874, L484_005927, L484_005931, L484_005975, L484_006047, L484_006102, L484_006189, L484_006291, L484_006305, L484_006495, L484_006496, L484_006545, L484_006603, L484_006610, L484_006651, L484_006665, L484_006680, L484_006686, L484_006696, L484_006706,
L484_006707, L484_006738, L484_006744, L484_006785, L484_006813, L484_006843, L484_006847, L484_006906, L484_006972, L484_006996, L484_006999, L484_007030, L484_007083, L484_007110, L484_007123, L484_007145, L484_007156, L484_007158, L484_007162, L484_007187, L484_007188, L484_007204, L484_007210, L484_007222, L484_007231,
L484_007235, L484_007277, L484_007339, L484_007352, L484_007376, L484_007402, L484_007470, L484_007475, L484_007524, L484_007535, L484_007538, L484_007573, L484_007584, L484_007585, L484_007586, L484_007590, L484_007651, L484_007653, L484_007675, L484_007677, L484_007678, L484_007682, L484_007685, L484_007738, L484_007752,
L484_007826, L484_007852, L484_007858, L484_007872, L484_007905, L484_007909, L484_007950, L484_007993, L484_008004, L484_008011, L484_008019, L484_008063, L484_008140, L484_008175, L484_008202, L484_008214, L484_008241, L484_008295, L484_008304, L484_008444, L484_008457, L484_008460, L484_008508, L484_008510, L484_008574,
L484_008582, L484_008795, L484_008798, L484_008827, L484_008829, L484_008845, L484_008873, L484_008890, L484_008907, L484_008927, L484_008936, L484_008938, L484_008954, L484_008990, L484_009089, L484_009090, L484_009127, L484_009130, L484_009132, L484_009151, L484_009209, L484_009210, L484_009214, L484_009267, L484_009268,
L484_009272, L484_009281, L484_009294, L484_009375, L484_009380, L484_009430, L484_009438, L484_009443, L484_009552, L484_009555, L484_009559, L484_009567, L484_009615, L484_009651, L484_009668, L484_009682, L484_009729, L484_009734, L484_009780, L484_009796, L484_009816, L484_009822, L484_009941, L484_009948, L484_009954,
L484_009960, L484_009964, L484_009966, L484_009974, L484_009992, L484_010018, L484_010024, L484_010037, L484_010059, L484_010091, L484_010102, L484_010181, L484_010198, L484_010236, L484_010245, L484_010287, L484_010330, L484_010345, L484_010357, L484_010390, L484_010396, L484_010401, L484_010402, L484_010403, L484_010420,
L484_010511, L484_010521, L484_010557, L484_010568, L484_010711, L484_010745, L484_010785, L484_010791, L484_010813, L484_010820, L484_010842, L484_010886, L484_010899, L484_010922, L484_010965, L484_010972, L484_010973, L484_010979, L484_011007, L484_011066, L484_011069, L484_011081, L484_011084, L484_011098, L484_011134,
L484_011179, L484_011268, L484_011275, L484_011277, L484_011280, L484_011293, L484_011296, L484_011304, L484_011325, L484_011326, L484_011512, L484_011552, L484_011554, L484_011578, L484_011625, L484_011655, L484_011664, L484_011693, L484_011736, L484_011742, L484_011774, L484_011779, L484_011796, L484_011809, L484_011814,
L484_011815, L484_011845, L484_011901, L484_011929, L484_011971, L484_012016, L484_012054, L484_012118, L484_012272, L484_012278, L484_012336, L484_012355, L484_012415, L484_012452, L484_012470, L484_012479, L484_012532, L484_012543, L484_012551, L484_012583, L484_012619, L484_012629, L484_012662, L484_012799, L484_012807,
L484_012839, L484_012932, L484_012944, L484_012951, L484_012967, L484_013005, L484_013008, L484_013042, L484_013045, L484_013051, L484_013085, L484_013105, L484_013106, L484_013138, L484_013152, L484_013172, L484_013235, L484_013248, L484_013291, L484_013350, L484_013371, L484_013448, L484_013527, L484_013570, L484_013616,
L484_013620, L484_013654, L484_013678, L484_013680, L484_013749, L484_013751, L484_013774, L484_013775, L484_013778, L484_013784, L484_013786, L484_013829, L484_013857, L484_013868, L484_013919, L484_013956, L484_014029, L484_014057, L484_014164, L484_014195, L484_014213, L484_014223, L484_014304, L484_014306, L484_014335,
L484_014395, L484_014403, L484_014419, L484_014463, L484_014490, L484_014513, L484_014523, L484_014555, L484_014607, L484_014611, L484_014612, L484_014620, L484_014778, L484_014800, L484_014809, L484_014910, L484_014930, L484_014940, L484_014991, L484_015038, L484_015046, L484_015067, L484_015070, L484_015075, L484_015078,
L484_015092, L484_015102, L484_015129, L484_015141, L484_015170, L484_015178, L484_015182, L484_015209, L484_015310, L484_015321, L484_015341, L484_015342, L484_015351, L484_015364, L484_015377, L484_015387, L484_015442, L484_015458, L484_015485, L484_015486, L484_015502, L484_015572, L484_015613, L484_015749, L484_015758,
L484_015821, L484_015869, L484_015907, L484_015950, L484_015984, L484_016064, L484_016094, L484_016098, L484_016106, L484_016192, L484_016256, L484_016259, L484_016278, L484_016292, L484_016307, L484_016366, L484_016373, L484_016375, L484_016413, L484_016431, L484_016432, L484_016433, L484_016448, L484_016451, L484_016499,
L484_016508, L484_016522, L484_016524, L484_016526, L484_016540, L484_016561, L484_016578, L484_016588, L484_016636, L484_016668, L484_016678, L484_016680, L484_016695, L484_016722, L484_016762, L484_016795, L484_016816, L484_016882, L484_016903, L484_016914, L484_016944, L484_016955, L484_016965, L484_017081, L484_017132,
L484_017152, L484_017157, L484_017189, L484_017191, L484_017202, L484_017210, L484_017239, L484_017264, L484_017268, L484_017320, L484_017368, L484_017406, L484_017467, L484_017470, L484_017511, L484_017512, L484_017588, L484_017611, L484_017617, L484_017626, L484_017655, L484_017691, L484_017692, L484_017710, L484_017721,
L484_017727, L484_017764, L484_017819, L484_017833, L484_017847, L484_017853, L484_017862, L484_017879, L484_017888, L484_017976, L484_018025, L484_018041, L484_018127, L484_018129, L484_018141, L484_018149, L484_018150, L484_018163, L484_018228, L484_018273, L484_018305, L484_018365, L484_018370, L484_018427, L484_018429,
L484_018444, L484_018448, L484_018464, L484_018473, L484_018485, L484_018490, L484_018520, L484_018526, L484_018576, L484_018581, L484_018619, L484_018651, L484_018683, L484_018684, L484_018712, L484_018772, L484_018773, L484_018786, L484_018832, L484_018844, L484_018856, L484_018942, L484_018985, L484_018997, L484_019003,
L484_019150, L484_019159, L484_019178, L484_019211, L484_019319, L484_019446, L484_019502, L484_019521, L484_019532, L484_019538, L484_019554, L484_019629, L484_019633, L484_019647, L484_019767, L484_019772, L484_019788, L484_019866, L484_019878, L484_020016, L484_020019, L484_020057, L484_020078, L484_020133, L484_020151,
L484_020163, L484_020188, L484_020215, L484_020250, L484_020280, L484_020322, L484_020331, L484_020333, L484_020353, L484_020364, L484_020412, L484_020413, L484_020440, L484_020451, L484_020515, L484_020516, L484_020536, L484_020555, L484_020600, L484_020609, L484_020675, L484_020688, L484_020731, L484_020763, L484_020849,
L484_020853, L484_020930, L484_020953, L484_021000, L484_021001, L484_021009, L484_021023, L484_021067, L484_021070, L484_021121, L484_021134, L484_021140, L484_021189, L484_021209, L484_021256, L484_021279, L484_021344, L484_021420, L484_021568, L484_021585, L484_021653, L484_021682, L484_021727, L484_021772, L484_021796,
L484_021821, L484_021852, L484_021854, L484_021893, L484_021928, L484_021959, L484_021962, L484_021976, L484_022033, L484_022051, L484_022075, L484_022090, L484_022183, L484_022184, L484_022211, L484_022279, L484_022286, L484_022304, L484_022323, L484_022334, L484_022355, L484_022431, L484_022459, L484_022460, L484_022506,
L484_022548, L484_022583, L484_022681, L484_022768, L484_022841, L484_022857, L484_022880, L484_022926, L484_022961, L484_022980, L484_023141, L484_023220, L484_023264, L484_023313, L484_023318, L484_023393, L484_023440, L484_023456, L484_023493, L484_023500, L484_023513, L484_023518, L484_023520, L484_023563, L484_023584,
L484_023588, L484_023640, L484_023685, L484_023686, L484_023696, L484_023769, L484_023790, L484_023823, L484_023877, L484_023907, L484_023937, L484_023950, L484_023952, L484_023987, L484_024051, L484_024076, L484_024193, L484_024230, L484_024256, L484_024378, L484_024391, L484_024399, L484_024405, L484_024430, L484_024454,
L484_024460, L484_024476, L484_024511, L484_024515, L484_024621, L484_024632, L484_024647, L484_024657, L484_024784, L484_024805, L484_024844, L484_024874, L484_024878, L484_024922, L484_024952, L484_024979, L484_025029, L484_025036, L484_025132, L484_025200, L484_025225, L484_025292, L484_025322, L484_025341, L484_025367,
L484_025387, L484_025421, L484_025449, L484_025476, L484_025498, L484_025526, L484_025591, L484_025629, L484_025637, L484_025665, L484_025694, L484_025706, L484_025732, L484_025737, L484_025755, L484_025758, L484_025759, L484_025815, L484_025860, L484_025883, L484_025945, L484_026061, L484_026079, L484_026088, L484_026094,
L484_026278, L484_026284, L484_026285, L484_026287, L484_026295, L484_026341, L484_026393, L484_026398, L484_026410, L484_026523, L484_026530, L484_026563, L484_026584, L484_026593, L484_026619, L484_026624, L484_026632, L484_026646, L484_026700, L484_026709, L484_026875, L484_026917, L484_026993, L484_027000, L484_027012,
L484_027028, L484_027065, L484_027084, L484_027123, L484_027132, L484_027260, L484_027274, L484_027299, L484_027389, L484_027404, L484_027417, L484_027470, L484_027473, L484_027495, L484_027524, L484_027537, L484_027562, L484_027588, L484_027628, L484_027640, L484_027643, L484_027648, L484_027658, L484_027711, L484_027735,
L484_027784, L484_027817, L484_027821, L484_027824, L484_027852, L484_027954, L484_027995, L484_028033, L484_028048, L484_028086, L484_028100, Pentatricopeptide, Protein, Uncharacterized

Regulon: L484_021848 targets
